EMBL GEMs Alicyclobacillus acidoterrestris ATCC 49025: Glycine and Serine Metabolism
Organism: Alicyclobacillus acidoterrestris ATCC 49025
8 reactions and 7 genes.
The model file names no subsystems; reactions are grouped by the subsystem or pathway that their identifiers have in BiGG, VMH, KEGG or MetaCyc, so a group may be only a fragment of its pathway.

1. D-serine dehydrogenase (DSERDHr)
   NADP+ + D-Serine <=> 2-Aminomalonate semialdehyde + H+ + NADPH  (cytosol)
   Genes: WP_021297177.1

2. L-serine dehydrogenase (LSERDHr), EC 1.1.1.276
   NADP+ + L-Serine <=> 2-Aminomalonate semialdehyde + H+ + NADPH  (cytosol)
   Genes: WP_021297177.1

3. Glycine hydroxymethyltransferase, reversible (GHMT2r), EC 2.1.2.1
   L-Serine + 5,6,7,8-Tetrahydrofolate <=> Glycine + H2O + 5,10-Methylenetetrahydrofolate  (cytosol)
   Genes: WP_021296822.1 or WP_081653906.1

4. Glycine C-acetyltransferase (GLYAT), EC 2.3.1.37
   Acetyl-CoA + Glycine <=> L-2-Amino-3-oxobutanoate + CoA  (cytosol)

5. Glycerate kinase (GLYCK2), EC 2.7.1.31
   ATP + (R)-Glycerate => D-Glycerate 2-phosphate + ADP + H+  (cytosol)
   Genes: WP_021296878.1

6. Phosphoglycerate dehydrogenase (PGCD), EC 1.1.1.95
   3-Phospho-D-glycerate + NAD+ => 3-Phosphohydroxypyruvate + H+ + NADH  (cytosol)
   Genes: WP_021298475.1

7. Phosphoserine transaminase (PSERT), EC 2.6.1.52
   3-Phosphohydroxypyruvate + L-Glutamate => 2-Oxoglutarate + O-Phospho-L-serine  (cytosol)
   Genes: WP_021298474.1

8. L-serine deaminase (SERD_L), EC 4.3.1.19
   L-Serine => Ammonium + Pyruvate  (cytosol)
   Genes: WP_081654015.1

Genes: WP_021297177.1, WP_021296822.1, WP_081653906.1, WP_021296878.1, WP_021298475.1, WP_021298474.1, WP_081654015.1